Regulon: Bostr.10273s0439 targets
Species: Boechera stricta
Database: PlantRegMap
Method: promoter motif matches that lie in conserved elements or pass the FunTFBS conservation filter

Targets with a functional binding site (FunTFBS) (58):
Bostr.0556s0402, Bostr.0556s0558, Bostr.0556s0691, Bostr.0568s0083, Bostr.0568s0166, Bostr.0568s0428, Bostr.10040s0231, Bostr.10040s0234, Bostr.10273s0126, Bostr.10273s0344, Bostr.10273s0424, Bostr.11793s0014, Bostr.12659s0227, Bostr.12659s0261, Bostr.12659s0396, Bostr.13129s0442, Bostr.13158s0035, Bostr.18351s0241, Bostr.18473s0231, Bostr.19424s0278, Bostr.19424s0286, Bostr.19424s0373, Bostr.19424s0483, Bostr.19424s0553, Bostr.19424s0844,
Bostr.19424s1118, Bostr.20129s0471, Bostr.2021s0105, Bostr.2128s0096, Bostr.25219s0458, Bostr.25463s0270, Bostr.2570s0205, Bostr.2570s0283, Bostr.2570s0295, Bostr.2570s0327, Bostr.25993s0606, Bostr.26675s0394, Bostr.26675s0438, Bostr.26833s0224, Bostr.26833s0225, Bostr.26833s0747, Bostr.26833s0976, Bostr.26959s0094, Bostr.27991s0045, Bostr.28243s0008, Bostr.29827s0110, Bostr.2983s0159, Bostr.30275s0423, Bostr.30275s0486, Bostr.3053s0017,
Bostr.3640s0114, Bostr.4824s0061, Bostr.6758s0059, Bostr.7867s0076, Bostr.7867s0410, Bostr.7867s0762, Bostr.7867s1347, Bostr.9345s0021

Targets with a motif in a conserved element (172):
Bostr.0124s0012, Bostr.0556s0026, Bostr.0556s0234, Bostr.0556s0389, Bostr.0568s0062, Bostr.0568s0145, Bostr.0568s0219, Bostr.0568s0275, Bostr.0568s0392, Bostr.0568s0414, Bostr.0568s0429, Bostr.0568s0525, Bostr.0568s0557, Bostr.0568s0565, Bostr.0597s0159, Bostr.0697s0126, Bostr.10040s0257, Bostr.10040s0290, Bostr.10199s0162, Bostr.10689s0027, Bostr.10689s0063, Bostr.10689s0064, Bostr.11793s0026, Bostr.12659s0118, Bostr.12659s0213,
Bostr.12659s0333, Bostr.12659s0334, Bostr.12722s0036, Bostr.13083s0053, Bostr.13129s0173, Bostr.13129s0265, Bostr.13129s0322, Bostr.13129s0421, Bostr.13129s0433, Bostr.13158s0122, Bostr.13158s0285, Bostr.13175s0052, Bostr.13671s0026, Bostr.13671s0151, Bostr.13671s0160, Bostr.13671s0290, Bostr.14419s0023, Bostr.14419s0066, Bostr.1460s0021, Bostr.1460s0028, Bostr.1460s0029, Bostr.1460s0091, Bostr.1460s0092, Bostr.1460s0093, Bostr.1460s0111,
Bostr.15654s0012, Bostr.15697s0167, Bostr.15697s0381, Bostr.15774s0161, Bostr.15774s0222, Bostr.15860s0005, Bostr.16335s0031, Bostr.16335s0032, Bostr.17584s0018, Bostr.18473s0092, Bostr.19046s0012, Bostr.19424s0300, Bostr.19424s0680, Bostr.19424s1039, Bostr.19427s0043, Bostr.20129s0072, Bostr.20129s0128, Bostr.20129s0135, Bostr.20129s0164, Bostr.20129s0214, Bostr.20129s0318, Bostr.20129s0461, Bostr.20129s0469, Bostr.20129s0502, Bostr.20505s0073,
Bostr.20505s0146, Bostr.20505s0167, Bostr.20903s0022, Bostr.20903s0047, Bostr.20903s0135, Bostr.2128s0125, Bostr.22157s0129, Bostr.22252s0130, Bostr.22252s0221, Bostr.23794s0333, Bostr.23794s0471, Bostr.23794s0603, Bostr.23794s0876, Bostr.24513s0128, Bostr.25219s0208, Bostr.25219s0296, Bostr.25219s0397, Bostr.25219s0468, Bostr.25219s0529, Bostr.25463s0140, Bostr.25463s0181, Bostr.25494s0014, Bostr.25542s0003, Bostr.25542s0011, Bostr.25542s0063,
Bostr.2570s0023, Bostr.25993s0089, Bostr.25993s0100, Bostr.25993s0225, Bostr.25993s0272, Bostr.25993s0284, Bostr.25993s0285, Bostr.2618s0024, Bostr.2618s0025, Bostr.26326s0002, Bostr.26527s0331, Bostr.26675s0016, Bostr.26675s0021, Bostr.26675s0059, Bostr.26675s0111, Bostr.26675s0212, Bostr.26675s0410, Bostr.26833s0137, Bostr.26833s0236, Bostr.26833s0297, Bostr.26833s0298, Bostr.26833s0496, Bostr.26833s0604, Bostr.26959s0013, Bostr.26959s0048,
Bostr.26959s0077, Bostr.26959s0404, Bostr.27895s0141, Bostr.27991s0112, Bostr.27991s0162, Bostr.27991s0185, Bostr.28625s0105, Bostr.28625s0147, Bostr.28625s0187, Bostr.28625s0320, Bostr.2902s0021, Bostr.2902s0135, Bostr.2902s0357, Bostr.29827s0217, Bostr.29827s0239, Bostr.2983s0183, Bostr.30275s0102, Bostr.30275s0112, Bostr.30275s0261, Bostr.30275s0473, Bostr.3148s0037, Bostr.3148s0128, Bostr.3148s0166, Bostr.3288s0123, Bostr.3288s0161,
Bostr.3640s0079, Bostr.3877s0005, Bostr.3877s0053, Bostr.4824s0006, Bostr.5022s0124, Bostr.5325s0105, Bostr.6251s0159, Bostr.6758s0045, Bostr.6864s0109, Bostr.6864s0149, Bostr.7128s0334, Bostr.7128s0355, Bostr.7128s0356, Bostr.7200s0073, Bostr.7305s0054, Bostr.7365s0004, Bostr.7867s0215, Bostr.7867s0452, Bostr.7921s0001, Bostr.8169s0017, Bostr.8819s0088, Bostr.9638s0004
